# One carbon pool by folate - Lysinibacillus agricola
KEGG pathway lagr00670
Organism: Lysinibacillus agricola (Prokaryotes > Bacteria > Bacilli > Lysinibacillus)
The steps and any description are KEGG's general ones. This genome's genes are matched to them by orthology.
Class: Metabolism > Metabolism of cofactors and vitamins

C1-unit interconversion, prokaryotes (module M00140, complete in this genome):
1. Tetrahydrofolate <=> 5,10-Methylenetetrahydrofolate. 5,10-Methylenetetrahydrofolate + Glycine + H2O <=> Tetrahydrofolate + L-Serine (R00945, EC 2.1.2.1). Catalysed by glycine hydroxymethyltransferase: FJQ98_03580, FJQ98_23015.
2. 5,10-Methylenetetrahydrofolate <=> 5,10-Methenyltetrahydrofolate. 5,10-Methylenetetrahydrofolate + NADP+ <=> 5,10-Methenyltetrahydrofolate + NADPH (R01220, EC 1.5.1.5). Catalysed by methylenetetrahydrofolate dehydrogenase (NADP+) / methenyltetrahydrofolate cyclohydrolase: folD (FJQ98_18075).
3. 5,10-Methenyltetrahydrofolate <=> 10-Formyltetrahydrofolate. 5,10-Methenyltetrahydrofolate + H2O <=> 10-Formyltetrahydrofolate + H+ (R01655, EC 3.5.4.9). Catalysed by methylenetetrahydrofolate dehydrogenase (NADP+) / methenyltetrahydrofolate cyclohydrolase: folD.
4. 10-Formyltetrahydrofolate <=> Tetrahydrofolate. Tetrahydrofolate + Formate + ATP <=> ADP + Orthophosphate + 10-Formyltetrahydrofolate (R00943, EC 6.3.4.3). Catalysed by formate--tetrahydrofolate ligase: FJQ98_09570.

Further reactions:
- 5-Methyltetrahydrofolate <=> Tetrahydrofolate. 5-Methyltetrahydrofolate + L-Homocysteine <=> Tetrahydrofolate + L-Methionine (R00946, EC 2.1.1.13). Catalysed by 5-methyltetrahydrofolate--homocysteine methyltransferase: metH (FJQ98_23370); methionine synthase / methylenetetrahydrofolate reductase (NADH): FJQ98_23375.
- Tetrahydrofolate <=> 5,10-Methylenetetrahydrofolate. [Protein]-S8-aminomethyldihydrolipoyllysine + Tetrahydrofolate <=> Dihydrolipoylprotein + 5,10-Methylenetetrahydrofolate + Ammonia (R04125, EC 2.1.2.10). Catalysed by glycine cleavage system T protein (aminomethyltransferase): gcvT (FJQ98_18705).
- 5,10-Methylenetetrahydrofolate <=> Dihydrofolate. dUMP + 5,10-Methylenetetrahydrofolate <=> Dihydrofolate + dTMP (R02101, EC 2.1.1.45). Catalysed by thymidylate synthase: FJQ98_12330, FJQ98_15800.
- Dihydrofolate <=> Tetrahydrofolate. Tetrahydrofolate + NAD+ <=> Dihydrofolate + NADH + H+ (R00936, EC 1.5.1.3). Catalysed by dihydrofolate reductase: FJQ98_12420, FJQ98_15790.
- Dihydrofolate <=> Tetrahydrofolate. Tetrahydrofolate + NADP+ <=> Dihydrofolate + NADPH + H+ (R00939, EC 1.5.1.3). Catalysed by dihydrofolate reductase: FJQ98_12420, FJQ98_15790.
- 5,10-Methylenetetrahydrofolate => 5-Methyltetrahydrofolate. 5-Methyltetrahydrofolate + NAD+ <=> 5,10-Methylenetetrahydrofolate + NADH + H+ (R07168, EC 1.5.1.54). Catalysed by methionine synthase / methylenetetrahydrofolate reductase (NADH): FJQ98_23375.
- 5,10-Methenyltetrahydrofolate => Folinic acid. Folinic acid <=> 5,10-Methenyltetrahydrofolate + H2O (R02300, EC 2.1.2.10). Catalysed by glycine cleavage system T protein (aminomethyltransferase): gcvT.
- Folinic acid => 5,10-Methenyltetrahydrofolate. ATP + Folinic acid + H+ <=> ADP + Orthophosphate + 5,10-Methenyltetrahydrofolate (R02301, EC 6.3.3.2). Catalysed by 5-formyltetrahydrofolate cyclo-ligase: FJQ98_18780.
- 5,10-Methenyltetrahydrofolate => Tetrahydrofolate. 5'-Phosphoribosylglycinamide + 5,10-Methenyltetrahydrofolate + H2O <=> 5'-Phosphoribosyl-N-formylglycinamide + Tetrahydrofolate (R04326, EC 2.1.2.2). Catalysed by phosphoribosylglycinamide formyltransferase 1: purN (FJQ98_23150).
- 10-Formyltetrahydrofolate => Tetrahydrofolate. L-Methionyl-tRNA + 10-Formyltetrahydrofolate <=> Tetrahydrofolate + N-Formylmethionyl-tRNA (R03940, EC 2.1.2.9). Catalysed by methionyl-tRNA formyltransferase: FJQ98_05825.
- 10-Formyltetrahydrofolate <=> Tetrahydrofolate. 10-Formyltetrahydrofolate + 5'-Phosphoribosylglycinamide <=> Tetrahydrofolate + 5'-Phosphoribosyl-N-formylglycinamide (R04325, EC 2.1.2.2). Catalysed by phosphoribosylglycinamide formyltransferase 1: purN.
- 10-Formyltetrahydrofolate <=> Tetrahydrofolate. 10-Formyltetrahydrofolate + 1-(5'-Phosphoribosyl)-5-amino-4-imidazolecarboxamide <=> Tetrahydrofolate + 1-(5'-Phosphoribosyl)-5-formamido-4-imidazolecarboxamide (R04560, EC 2.1.2.3). Catalysed by phosphoribosylaminoimidazolecarboxamide formyltransferase / IMP cyclohydrolase: purH (FJQ98_23145).
- Folate => Tetrahydrofolate. Tetrahydrofolate + 2 NAD+ <=> Folate + 2 NADH + 2 H+ (R00937, EC 1.5.1.3). Catalysed by dihydrofolate reductase: FJQ98_12420, FJQ98_15790.
- Folate => Tetrahydrofolate. Tetrahydrofolate + 2 NADP+ <=> Folate + 2 NADPH + 2 H+ (R00940, EC 1.5.1.3). Catalysed by dihydrofolate reductase: FJQ98_12420, FJQ98_15790.
- Folate <=> Dihydrofolate. Dihydrofolate + NAD+ <=> Folate + NADH + H+ (R02235, EC 1.5.1.3). Catalysed by dihydrofolate reductase: FJQ98_12420, FJQ98_15790.
- Folate <=> Dihydrofolate. Dihydrofolate + NADP+ <=> Folate + NADPH + H+ (R02236, EC 1.5.1.3). Catalysed by dihydrofolate reductase: FJQ98_12420, FJQ98_15790.

Modules complete in this genome:
- C1-unit interconversion, prokaryotes (M00140)
- Glycine cleavage system (M00621)
